EMBL GEMs Peptococcus niger DSM 20475: Alternate Carbon Metabolism
Organism: Peptococcus niger DSM 20475
35 reactions and 26 genes.
The model file names no subsystems; reactions are grouped by the subsystem or pathway that their identifiers have in BiGG, VMH, KEGG or MetaCyc, so a group may be only a fragment of its pathway.

1. S-Propane-1,2-diol facilitated transport (12PPDt)
   (S)-Propane-1,2-diol [extracellular space] <=> (S)-Propane-1,2-diol [cytosol]

2. Lacaldehyde reductase (S-propane-1,2-diol forming) (LCARS), EC 1.1.1.77
   H+ + L-Lactaldehyde + Nicotinamide adenine dinucleotide - reduced <=> (S)-Propane-1,2-diol + Nicotinamide adenine dinucleotide  (cytosol)
   Genes: WP_091791591.1

3. Alcohol dehydrogenase (methanol) (ALCD1), EC 1.1.1.244
   Methanol + Nicotinamide adenine dinucleotide <=> Formaldehyde + H+ + Nicotinamide adenine dinucleotide - reduced  (cytosol)
   Genes: WP_091791229.1

4. N-acetyl-D-mannosamine kinase (AMANK), EC 2.7.1.60
   N-Acetyl-D-mannosamine + ATP => N-Acetyl-D-mannosamine 6-phosphate + ADP + H+  (cytosol)

5. N-acetylmannosamine 6-phosphate epimerase (AMANAPEr), EC 5.1.3.9
   N-Acetyl-D-mannosamine 6-phosphate <=> N-Acetyl-D-glucosamine 6-phosphate  (cytosol)

6. N-acetylglucosamine-6-phosphate deacetylase (AGDC), EC 3.5.1.25
   N-Acetyl-D-glucosamine 6-phosphate + H2O => Acetate + D-Glucosamine 6-phosphate  (cytosol)
   Genes: WP_091792073.1

7. L-fucose isomerase (ARABDI), EC 5.3.1.3
   D Arabinose <=> D-Ribulose  (cytosol)
   Genes: WP_091790821.1

8. 2,4-dihydroxyhept-2-ene-1,7-dioic acid aldolase (DHEDAA), EC 4.1.2.52
   2,4-Dihydroxyhept-2-enedioate => Pyruvate + Succinic semialdehyde  (cytosol)

9. Hydroxypyruvate reductase (NADH) (HPYRRx), EC 1.1.1.81
   H+ + Hydroxypyruvate + Nicotinamide adenine dinucleotide - reduced => (R)-Glycerate + Nicotinamide adenine dinucleotide  (cytosol)
   Genes: WP_091792135.1

10. Ketoinositol reductase (INOSR)
   Myo-Inositol + Nicotinamide adenine dinucleotide phosphate <=> H+ + Nicotinamide adenine dinucleotide phosphate - reduced + 2-Inosose  (cytosol)

11. Lactaldehyde dehydrogenase (LCADi), EC 1.2.1.22
   H2O + L-Lactaldehyde + Nicotinamide adenine dinucleotide => 2 H+ + L-Lactate + Nicotinamide adenine dinucleotide - reduced  (cytosol)
   Genes: WP_091791380.1

12. 2-Oxobutanoate formate lyase (OBTFL), EC 2.3.1.54
   2-Oxobutanoate + Coenzyme A => Formate + Propanoyl-CoA  (cytosol)
   Genes: WP_091791381.1 and WP_091791382.1

13. Pyruvate synthase (POR3b)
   2-Oxobutanoate + Coenzyme A + Ferredoxin (oxidized form 4:2) <=> CO2 + H+ + Propanoyl-CoA + Ferredoxin (reduced form 4:2)  (cytosol)

14. Phosphate acetyltransferase (PTA2), EC 2.3.1.8
   Phosphate + Propanoyl-CoA => Coenzyme A + Propanoyl phosphate  (cytosol)
   Genes: WP_091791738.1

15. Propionate kinase (PPAKr), EC 2.7.2.15
   ADP + Propanoyl phosphate <=> ATP + Propionate (n-C3:0)  (cytosol)
   Genes: WP_091791037.1

16. Acetate-CoA ligase (ADP-forming) (ACCOAL), EC 6.2.1.13
   ATP + Coenzyme A + Propionate (n-C3:0) => ADP + Phosphate + Propanoyl-CoA  (cytosol)

17. Phenylacetate-CoA ligase (PACCOAL), EC 6.2.1.30
   ATP + Coenzyme A + Phenylacetic acid => AMP + Phenylacetyl-CoA + Diphosphate  (cytosol)

18. Phosphoglycolate phosphatase (PGLYCP), EC 3.1.3.18
   2-Phosphoglycolate + H2O => Glycolate + Phosphate  (cytosol)
   Genes: WP_091791893.1 or WP_091792136.1 or WP_091792158.1

19. Glycolate oxidase (GLYCTO3)
   Glycolate + Menaquinone 8 => Glyoxylate + Menaquinol 8  (cytosol)
   Genes: WP_091792304.1 and WP_091792305.1

20. Phosphoglucomutase (PGMT), EC 5.4.2.5
   D-Glucose 1-phosphate <=> D-Glucose 6-phosphate  (cytosol)
   Genes: WP_091790950.1 or WP_091791007.1 or WP_091791681.1

21. Phosphomannomutase (PMANM), EC 5.4.2.8
   D-Mannose 1-phosphate <=> D-Mannose 6-phosphate  (cytosol)
   Genes: WP_091790950.1 or WP_091791054.1

22. Mannose-6-phosphate isomerase (MAN6PI), EC 5.3.1.8
   D-Mannose 6-phosphate <=> D-Fructose 6-phosphate  (cytosol)

23. D-fructose 6-phosphate phosphatase (F6PP)
   D-Fructose 6-phosphate + H2O => D-Fructose + Phosphate  (cytosol)
   Genes: WP_091792309.1

24. Hexokinase (D-fructose:ATP) (HEX7), EC 2.7.1.4
   ATP + D-Fructose => ADP + D-Fructose 6-phosphate + H+  (cytosol)

25. Mannose 6-phosphate phosphatase (MN6PP)
   H2O + D-Mannose 6-phosphate => D-Mannose + Phosphate  (cytosol)
   Genes: WP_091792309.1

26. Hexokinase (D-mannose:ATP) (HEX4), EC 2.7.1.7
   ATP + D-Mannose => ADP + H+ + D-Mannose 6-phosphate  (cytosol)

27. Phosphopentomutase (PPM), EC 5.4.2, 5.4.2.2, 5.4.2.7
   Alpha-D-Ribose 1-phosphate <=> Alpha-D-Ribose 5-phosphate  (cytosol)
   Genes: WP_091790811.1

28. Phosphopentomutase 2 (deoxyribose) (PPM2), EC 5.4.2.7
   2-Deoxy-D-ribose 1-phosphate <=> 2-Deoxy-D-ribose 5-phosphate  (cytosol)
   Genes: WP_091790811.1

29. Deoxyribose-phosphate aldolase (DRPA), EC 4.1.2.4
   2-Deoxy-D-ribose 5-phosphate => Acetaldehyde + Glyceraldehyde 3-phosphate  (cytosol)
   Genes: WP_091790846.1

30. Aldehyde dehydrogenase (acetaldehyde, NAD) (ALDD2x), EC 1.2.1.5
   Acetaldehyde + H2O + Nicotinamide adenine dinucleotide => Acetate + 2 H+ + Nicotinamide adenine dinucleotide - reduced  (cytosol)
   Genes: WP_091791591.1 or (WP_091791286.1 and WP_091791591.1)

31. Taurine dioxygenase (TAUDO), EC 1.14.11.17
   2-Oxoglutarate + O2 + Taurine => Aminoacetaldehyde + CO2 + H+ + Sulfite + Succinate  (cytosol)

32. Glycerol-3-phosphate dehydrogenase (NADP) (G3PD2), EC 1.1.1.94
   Glycerol 3-phosphate + Nicotinamide adenine dinucleotide phosphate <=> Dihydroxyacetone phosphate + H+ + Nicotinamide adenine dinucleotide phosphate - reduced  (cytosol)
   Genes: WP_091790980.1

33. Glycerol-3-phosphatase (G3PT), EC 3.1.3.21
   Glycerol 3-phosphate + H2O => Glycerol + Phosphate  (cytosol)
   Genes: WP_091792309.1

34. Glycerol dehydrogenase (GLYCDx), EC 1.1.1.6
   Glycerol + Nicotinamide adenine dinucleotide => Dihydroxyacetone + H+ + Nicotinamide adenine dinucleotide - reduced  (cytosol)
   Genes: WP_091791959.1

35. Glycerol kinase (GLYK), EC 2.7.1.30
   ATP + Glycerol => ADP + Glycerol 3-phosphate + H+  (cytosol)
   Genes: WP_091791689.1

Genes: WP_091792073.1, WP_091791229.1, WP_091791591.1, WP_091791286.1, WP_091790821.1, WP_091790846.1, WP_091792309.1, WP_091790980.1, WP_091791959.1, WP_091792304.1, WP_091792305.1, WP_091791689.1, WP_091792135.1, WP_091791380.1, WP_091791381.1, WP_091791382.1, WP_091791893.1, WP_091792136.1, WP_091792158.1, WP_091790950.1, WP_091791007.1, WP_091791681.1, WP_091791054.1, WP_091791037.1, WP_091790811.1, WP_091791738.1